# Novobiocin biosynthesis - Streptomyces liliifuscus
KEGG pathway slf00401
Organism: Streptomyces liliifuscus (Prokaryotes > Bacteria > Actinomycetota > Streptomyces)
Genes are placed on KEGG's reference pathway by orthology. The organism may not use every step.
Class: Metabolism > Biosynthesis of other secondary metabolites

## Reactions
  L-Tyrosine <=> 3-(4-Hydroxyphenyl)pyruvate. L-Tyrosine + 2-Oxoglutarate <=> 3-(4-Hydroxyphenyl)pyruvate + L-Glutamate (R00734, EC 2.6.1.1, 2.6.1.9). Catalysed by aspartate aminotransferase: JEQ17_43620, JEQ17_05020, JEQ17_27760; histidinol-phosphate aminotransferase: hisC (JEQ17_23190), JEQ17_34210, JEQ17_35665.
  Prephenate => 3-(4-Hydroxyphenyl)pyruvate. Prephenate + NAD+ <=> 3-(4-Hydroxyphenyl)pyruvate + CO2 + NADH + H+ (R01728, EC 1.3.1.12). Catalysed by prephenate dehydrogenase: JEQ17_36250.
